Staphylococcus aureus M313

Carbohydrate-active enzymes of this genome, by CAZy family (locus or protein name [GenBank protein]).
Taxonomy ID: 1280
Lineage: cellular organisms; Bacteria; Bacillati; Bacillota; Bacilli; Caryophanales; Staphylococcaceae; Staphylococcus
Glycoside Hydrolases (GH) in 14 proteins; GlycosylTransferases (GT) in 22 proteins; Polysaccharide Lyases (PL) in 1 proteins; Carbohydrate Esterases (CE) in 2 proteins; Carbohydrate-Binding Modules (CBM) in 6 proteins

GH1 (2): JMD78_10530 (LacG) [QST99569.1]; JMD78_01200 [QSU00307.1]
GH13 (2): JMD78_07215 [QST98976.1]; JMD78_02185 (TreC) [QSU00484.1]
GH32 (1): JMD78_09755 [QST99424.1]
GH73 (5): JMD78_11125 [QST99684.1]; JMD78_12945 [QSU00022.1]; JMD78_04415 [QSU00902.1]; JMD78_08560 [QST99235.1]; JMD78_04860 [QSU00981.1]
GH170 (1): JMD78_00840 [QSU00238.1]
GHnc (3): JMD78_12525 (IsaA) [QST99943.1]; JMD78_10050 (SceD) [QST99479.1]; JMD78_00385 [QSU00156.1]
GT2 (5): JMD78_03460 (CsbB) [QSU00720.1]; JMD78_13055 (PgaC) [QSU00043.1]; JMD78_01160 (TarS) [QSU00299.1]; JMD78_12495 (CrtQ) [QST99938.1]; JMD78_03135 [QSU00656.1]
GT4 (8): JMD78_02710 [QSU00575.1]; JMD78_00690 (Cap8L) [QSU00212.1]; JMD78_12965 (GtfA) [QSU00026.1]; JMD78_02715 [QSU00576.1]; JMD78_06955 (BshA) [QST98927.1]; JMD78_00675 [QSU00209.1]; JMD78_00530 [QSU00184.1]; JMD78_04770 [QSU00963.1]
GT8 (1): JMD78_12960 (GtfB) [QSU00025.1]
GT26 (1): JMD78_03115 [QSU00652.1]
GT28 (2): JMD78_06780 [QST98894.1]; JMD78_04655 [QSU00948.1]
GT51 (3): JMD78_06915 [QST98919.1]; JMD78_09270 (SgtB) [QST99333.1]; JMD78_08315 [QST99188.1]
GT119 (2): JMD78_05165 (FtsW) [QSU01041.1]; JMD78_09995 [QST99468.1]
PL8 (1): JMD78_10605 (HysA) [QST99584.1]
CE4 (1): JMD78_13065 (IcaB) [QSU00045.1]
CE9 (1): JMD78_03445 (NagA) [QSU00717.1]
CBM50 (4): JMD78_03735 [QSU00774.1]; JMD78_00430 (SpA) [QSU00164.1]; JMD78_05850 [QSU01172.1]; JMD78_07075 (EbpS) [QST98951.1]
CBM50+CBM50 (1): JMD78_03260 [QSU00681.1]
CBM50+CBM50+CBM50 (1): JMD78_02130 (AaA) [QSU00474.1]